Organism: Haloferax litoreum. Proteins placed by automatic annotation (unreviewed entries).

Sub-pathway: L-lysine from L-alpha-aminoadipate (Thermus route)
Step 2 of 5: [amino-group carrier protein]-L-2-aminoadipate 6-kinase (EC 2.7.2.17); [amino-group carrier protein]-L-glutamate 6-kinase (EC 2.7.2.19). Genes: lysZ (GJR96_05075, A0A6A8GDT1)
  [amino-group carrier protein]-C-terminal-N-(1,4-dicarboxybutan-1-yl)-L-glutamine + ATP = [amino-group carrier protein]-C-terminal-N-(1-carboxy-5-phosphooxy-5-oxopentan-1-yl)-L-glutamine + ADP [RHEA:41944]
  [amino-group carrier protein]-C-terminal-gamma-(L-glutamyl)-L-glutamate + ATP = [amino-group carrier protein]-C-terminal-gamma-(5-phospho-L-glutamyl)-L-glutamate + ADP [RHEA:52632]
Step 3 of 5: [amino-group carrier protein]-6-phospho-L-2-aminoadipate reductase (EC 1.2.1.103); [amino-group carrier protein]-5-phospho-L-glutamate reductase (EC 1.2.1.106). Genes: lysY (GJR96_05070, A0A6A8GFS1)
  [amino-group carrier protein]-C-terminal-N-(1-carboxy-5-oxopentan-1-yl)-L-glutamine + phosphate + NADP(+) = [amino-group carrier protein]-C-terminal-N-(1-carboxy-5-phosphooxy-5-oxopentan-1-yl)-L-glutamine + NADPH + H(+) [RHEA:41948]
  [amino-group carrier protein]-C-terminal-gamma-(L-glutamyl-5-semialdehyde)-L-glutamate + phosphate + NADP(+) = [amino-group carrier protein]-C-terminal-gamma-(5-phospho-L-glutamyl)-L-glutamate + NADPH + H(+) [RHEA:52668]
Step 4 of 5: [amino group carrier protein]-gamma-(L-lysyl)-L-glutamate aminotransferase (EC 2.6.1.118); [amino-group carrier protein]-gamma-(L-ornithyl)-L-glutamate aminotransferase (EC 2.6.1.124). Genes: lysJ (GJR96_05080, A0A6A8GDD9)
  [amino-group carrier protein]-C-terminal-gamma-(L-lysyl)-L-glutamate + 2-oxoglutarate = [amino-group carrier protein]-C-terminal-N-(1-carboxy-5-oxopentan-1-yl)-L-glutamine + L-glutamate [RHEA:41952]
  [amino-group carrier protein]-C-terminal-gamma-(L-ornithyl)-L-glutamate + 2-oxoglutarate = [amino-group carrier protein]-C-terminal-gamma-(L-glutamyl-5-semialdehyde)-L-glutamate + L-glutamate [RHEA:52672]
Step 5 of 5: [amino group carrier protein]-lysine hydrolase (EC 3.5.1.130); [amino group carrier protein]-ornithine hydrolase (EC 3.5.1.132). Genes: lysK (GJR96_05085, A0A6A8GDY4)
  [amino-group carrier protein]-C-terminal-gamma-(L-lysyl)-L-glutamate + H2O = [amino-group carrier protein]-C-terminal-L-glutamate + L-lysine [RHEA:48684]
  [amino-group carrier protein]-C-terminal-gamma-(L-ornithyl)-L-glutamate + H2O = [amino-group carrier protein]-C-terminal-L-glutamate + L-ornithine [RHEA:52676]

Pathway: L-lysine biosynthesis via AAA pathway (amino-acid biosynthesis) in Haloferax litoreum.
